Organism: Arabidopsis thaliana
Source: MapMan bin assignment (PLAZA 5.0)

Genes assigned to this bin (2):
- E1 ALPHA (pyruvate dehydrogenase complex E1 alpha subunit)
- IAR4 (thiamine diphosphate-binding fold (THDP-binding) superfamily protein)

MapMan bin: Cellular respiration > pyruvate oxidation > mitochondrial pyruvate dehydrogenase complex > component E1 heterodimer > subunit alpha
Identifier: 2.2.1.1.1
Parent bin: Cellular respiration > pyruvate oxidation > mitochondrial pyruvate dehydrogenase complex > component E1 heterodimer
